Pathway: Xylene degradation - Cellulomonas wangsupingiae
KEGG pathway cwn00622
Organism: Cellulomonas wangsupingiae (Prokaryotes > Bacteria > Actinomycetota > Cellulomonas)
Genes are placed on KEGG's reference pathway by orthology. The organism may not use every step.
Class: Metabolism > Xenobiotics biodegradation and metabolism

## Reactions
* 4-Methylcatechol => 2-Hydroxy-5-methyl-cis,cis-muconic semialdehyde. 4-Methylcatechol + Oxygen <=> 2-Hydroxy-5-methyl-cis,cis-muconic semialdehyde (R05295, EC 1.13.11.2). Catalysed by catechol 2,3-dioxygenase: NP075_17050.
* 2,3-Dihydroxytoluene => 2-Hydroxy-6-keto-2,4-heptadienoate. 2,3-Dihydroxytoluene + Oxygen <=> 2-Hydroxy-6-keto-2,4-heptadienoate (R04089, EC 1.13.11.2). Catalysed by catechol 2,3-dioxygenase: NP075_17050.
